Pantothenate and CoA biosynthesis - Rickettsia bellii RML369-C
KEGG pathway rbe00770
Organism: Rickettsia bellii RML369-C (Prokaryotes > Bacteria > Alphaproteobacteria > Rickettsia)
Projected from a reference pathway through KEGG orthologs, so not all of it need apply to this organism.
Class: Metabolism > Metabolism of cofactors and vitamins

[Reactions]
  L-Valine <=> 3-Methyl-2-oxobutanoic acid. L-Valine + 2-Oxoglutarate <=> 3-Methyl-2-oxobutanoic acid + L-Glutamate (R01214, EC 2.6.1.42). Catalysed by branched-chain amino acid aminotransferase: ilvE (RBE_0741).
  Dephospho-CoA => CoA. ATP + Dephospho-CoA <=> ADP + CoA (R00130, EC 2.7.1.24). Catalysed by dephospho-CoA kinase: coaE (RBE_0363).
  CoA + Apo-[acyl-carrier protein] => Acyl-carrier protein + Adenosine 3',5'-bisphosphate. CoA + Apo-[acyl-carrier protein] <=> Adenosine 3',5'-bisphosphate + Acyl-carrier protein (R01625, EC 2.7.8.7). Catalysed by holo-[acyl-carrier protein] synthase: acpS (RBE_0992).
